lrrc4cb
Organism: Danio rerio

Receptors in cell-cell communication lists:
1. ntng1a: listed by CellChatDB; NGL signalling; cell-cell contact; KEGG: mmu04514
2. vav3b: listed by CellChatDB; NGL signalling; cell-cell contact; KEGG: mmu04514